# External stimuli response > pathogen > defense mechanisms > systemic acquired resistance (SAR) > regulatory protein (CBP60/SARD)

Organism: Fragaria vesca
Source: MapMan bin assignment (PLAZA 5.0)

Genes assigned to this bin (7):
- FvH4_4g09180
- FvH4_1g01290
- FvH4_5g11800
- FvH4_3g04060
- FvH4_6g07150
- FvH4_5g11250
- FvH4_5g16470

Identifier: 26.9.3.1.4
Parent bin: External stimuli response > pathogen > defense mechanisms > systemic acquired resistance (SAR)
